FMN biosynthesis in Caldimonas thermodepolymerans

Class: Cofactor biosynthesis. Proteins placed by automatic annotation (unreviewed entries).

Sub-pathway: FMN from riboflavin (ATP route)
Step 1 of 1: riboflavin kinase (EC 2.7.1.26); FAD synthase (EC 2.7.7.2). Genes: C1702_10365 (A0A2S5T4F2)
  riboflavin + ATP = FMN + ADP + H(+) [RHEA:14357]
  FMN + ATP + H(+) = FAD + diphosphate [RHEA:17237]
